Organism: Leifsonia shinshuensis. Proteins placed by automatic annotation (unreviewed entries).

Sub-pathway: CoA from (R)-pantothenate
Step 1 of 5: pantothenate kinase (EC 2.7.1.33). Genes: coaA (HNR13_001350, A0A853CT15)
  (R)-pantothenate + ATP = (R)-4'-phosphopantothenate + ADP + H(+) [RHEA:16373]
Step 3 of 5: phosphopantothenoylcysteine decarboxylase (EC 4.1.1.36); phosphopantothenate--cysteine ligase (CTP) (EC 6.3.2.5). Genes: coaBC (HNR13_002188, A0A853CX09)
  N-[(R)-4-phosphopantothenoyl]-L-cysteine + H(+) = (R)-4'-phosphopantetheine + CO2 [RHEA:16793]
  (R)-4'-phosphopantothenate + L-cysteine + CTP = N-[(R)-4-phosphopantothenoyl]-L-cysteine + CMP + diphosphate + H(+) [RHEA:19397]
Step 4 of 5: pantetheine-phosphate adenylyltransferase (EC 2.7.7.3). Genes: coaD (HNR13_002666, A0A853CVR4)
  (R)-4'-phosphopantetheine + ATP + H(+) = 3'-dephospho-CoA + diphosphate [RHEA:19801]
Step 5 of 5: dephospho-CoA kinase (EC 2.7.1.24). Genes: coaE (HNR13_002239, A0A853CU70)
  3'-dephospho-CoA + ATP = ADP + CoA + H(+) [RHEA:18245]

Pathway: coenzyme A biosynthesis (cofactor biosynthesis) in Leifsonia shinshuensis.
